Organism: Geomesophilobacter sediminis. Proteins placed by automatic annotation (unreviewed entries).

Sub-pathway: 2-hydroxy-3-oxobutyl phosphate from D-ribulose 5-phosphate
Step 1 of 1: 3,4-dihydroxy-2-butanone-4-phosphate synthase (EC 4.1.99.12); GTP cyclohydrolase II (EC 3.5.4.25). Genes: ribBA (JFN93_05810, A0A8J7J100)
  D-ribulose 5-phosphate = (2S)-2-hydroxy-3-oxobutyl phosphate + formate + H(+) [RHEA:18457]
  GTP + 4 H2O = 2,5-diamino-6-hydroxy-4-(5-phosphoribosylamino)-pyrimidine + formate + 2 phosphate + 3 H(+) [RHEA:23704]

Sub-pathway: 5-amino-6-(D-ribitylamino)uracil from GTP
Step 2 of 4: diaminohydroxyphosphoribosylaminopyrimidine deaminase (EC 3.5.4.26); 5-amino-6-(5-phosphoribosylamino)uracil reductase (EC 1.1.1.193). Genes: ribD (JFN93_05820, A0A8J7JID8)
  2,5-diamino-6-hydroxy-4-(5-phosphoribosylamino)-pyrimidine + H2O + H(+) = 5-amino-6-(5-phospho-D-ribosylamino)uracil + NH4(+) [RHEA:21868]
  5-amino-6-(5-phospho-D-ribitylamino)uracil + NADP(+) = 5-amino-6-(5-phospho-D-ribosylamino)uracil + NADPH + H(+) [RHEA:17845]

Sub-pathway: riboflavin from 2-hydroxy-3-oxobutyl phosphate and 5-amino-6-(D-ribitylamino)uracil
Step 1 of 2: 6,7-dimethyl-8-ribityllumazine synthase (EC 2.5.1.78). Genes: ribH (JFN93_05805, A0A8J7M0A8)
  (2S)-2-hydroxy-3-oxobutyl phosphate + 5-amino-6-(D-ribitylamino)uracil = 6,7-dimethyl-8-(1-D-ribityl)lumazine + phosphate + 2 H2O + H(+) [RHEA:26152]

Pathway: riboflavin biosynthesis (cofactor biosynthesis) in Geomesophilobacter sediminis.
